Organism: Actinomadura kijaniata. Proteins placed by automatic annotation (unreviewed entries).

Sub-pathway: 2-amino-4-hydroxy-6-hydroxymethyl-7,8-dihydropteridine diphosphate from 7,8-dihydroneopterin triphosphate
Step 3 of 4: dihydroneopterin aldolase (EC 4.1.2.25). Genes: HNR61_005797 (A0A7W3LTQ7)
  7,8-dihydroneopterin = 6-hydroxymethyl-7,8-dihydropterin + glycolaldehyde [RHEA:10540]
Step 4 of 4: 2-amino-4-hydroxy-6-hydroxymethyldihydropteridine diphosphokinase (EC 2.7.6.3). Genes: HNR61_005796 (A0A7W3LTV2)
  6-hydroxymethyl-7,8-dihydropterin + ATP = (7,8-dihydropterin-6-yl)methyl diphosphate + AMP + H(+) [RHEA:11412]

Sub-pathway: 7,8-dihydrofolate from 2-amino-4-hydroxy-6-hydroxymethyl-7,8-dihydropteridine diphosphate and 4-aminobenzoate
Step 1 of 2: dihydropteroate synthase (EC 2.5.1.15). Genes: HNR61_005799 (A0A7W3QNZ1)
  (7,8-dihydropterin-6-yl)methyl diphosphate + 4-aminobenzoate = 7,8-dihydropteroate + diphosphate [RHEA:19949]

Not placed at a step:
Other members. Genes: HNR61_007373 (A0A7W3LWT5)

Pathway: tetrahydrofolate biosynthesis (cofactor biosynthesis) in Actinomadura kijaniata.
